A KEGG organism pathway
Organism: Pempheris klunzingeri (Eukaryotes > Animals > Fishes > other Teleostei)
The steps and any description are KEGG's general ones. This genome's genes are matched to them by orthology.
Only part of this genome's gene assignments is listed here.

Genes
* pole3 (139202508): DNA polymerase epsilon subunit 3 [K02326; EC 2.7.7.7]
* ruvbl1 (139218853): RuvB-like protein 1 [K04499; EC 5.6.2.4]
* uchl5 (139202441): ubiquitin carboxyl-terminal hydrolase L5 [K05610; EC 3.4.19.12]
* trrap (139219616): transformation/transcription domain-associated protein [K08874]
* yy1a (139212409): transcription factor YY [K09201]
* yy1b (139217988): transcription factor YY [K09201]
* 139213134: histone acetyltransferase HTATIP [K11304; EC 2.3.1.48]
* ep400 (139204533): E1A-binding protein p400 [K11320; EC 5.6.2.-]
* brd8b (139206853): bromodomain-containing protein 8 [K11321]
* brd8a (139213023): bromodomain-containing protein 8 [K11321]
* dmap1 (139202735): DNA methyltransferase 1-associated protein 1 [K11324]
* actl6a (139202447): actin-like protein 6A [K11340]
* mbd2 (139218879): methyl-CpG-binding domain protein 2 [K11590]
* smarca2 (139203394): SWI/SNF-related matrix-associated actin-dependent regulator of chromatin subfamily A member 2/4 [K11647; EC 5.6.2.-]
* smarca4a (139216118): SWI/SNF-related matrix-associated actin-dependent regulator of chromatin subfamily A member 2/4 [K11647; EC 5.6.2.-]
* 139223438: SWI/SNF-related matrix-associated actin-dependent regulator of chromatin subfamily A member 2/4 [K11647; EC 5.6.2.-]
* smarcb1a (139203826): SWI/SNF-related matrix-associated actin-dependent regulator of chromatin subfamily B member 1 [K11648]
* smarcb1b (139218655): SWI/SNF-related matrix-associated actin-dependent regulator of chromatin subfamily B member 1 [K11648]
* smarcc1a (139204897): SWI/SNF-related matrix-associated actin-dependent regulator of chromatin subfamily C [K11649]
* smarcc2 (139213818): SWI/SNF-related matrix-associated actin-dependent regulator of chromatin subfamily C [K11649]
* smarcc1b (139215444): SWI/SNF-related matrix-associated actin-dependent regulator of chromatin subfamily C [K11649]
* smarcd1 (139216775): SWI/SNF-related matrix-associated actin-dependent regulator of chromatin subfamily D [K11650]
* smarcd2 (139219815): SWI/SNF-related matrix-associated actin-dependent regulator of chromatin subfamily D [K11650]
* smarcd3b (139220727): SWI/SNF-related matrix-associated actin-dependent regulator of chromatin subfamily D [K11650]
* arid1aa (139204755): AT-rich interactive domain-containing protein 1 [K11653]
* 139211642: AT-rich interactive domain-containing protein 1 [K11653]
* arid1ab (139216034): AT-rich interactive domain-containing protein 1 [K11653]
* arid1b (139217620): AT-rich interactive domain-containing protein 1 [K11653]
* smarca5 (139223346): SWI/SNF-related matrix-associated actin-dependent regulator of chromatin subfamily A member 5 [K11654; EC 5.6.2.-]
* baz1a (139211563): bromodomain adjacent to zinc finger domain protein 1A [K11655]
* rsf1a (139199848): remodeling and spacing factor 1 [K11657]
* rsf1b.1 (139212799): remodeling and spacing factor 1 [K11657]
* baz1b (139199703): bromodomain adjacent to zinc finger domain protein 1B [K11658]
* srcap (139220161): helicase SRCAP/SWR1 [K11661; EC 5.6.2.-]
* actr6 (139201584): actin-related protein 6 [K11662]
* znhit1 (139223316): zinc finger HIT domain-containing protein 1 [K11663]
* ino80 (139217461): chromatin-remodeling ATPase INO80 [K11665; EC 5.6.2.-]
* ino80da (139208012): INO80 complex subunit D [K11668]
* actr8 (139210139): actin-related protein 8 [K11673]
* mcrs1 (139212487): microspherule protein 1 [K11674]
* 139208691: protein polybromo-1 [K11757]
* pbrm1l (139219714): protein polybromo-1 [K11757]
* arid2 (139221708): AT-rich interactive domain-containing protein 2 [K11765]
* 139207301: zinc finger protein ubi-d4 [K13196]
* dpf2 (139212854): zinc finger protein ubi-d4 [K13196]
* 139210113: protein SSXT [K15623]
* ss18 (139214307): protein SSXT [K15623]
* brd9 (139205036): bromodomain-containing protein 9 [K22184]
* dpf1 (139200006): zinc finger protein neuro-d4/cer-d4 [K22198]
* 139212459: zinc finger protein neuro-d4/cer-d4 [K22198]
* dpf3 (139217908): zinc finger protein neuro-d4/cer-d4 [K22198]
* gatad2ab (139202467): transcriptional repressor p66 [K23194]
* 139214432: transcriptional repressor p66 [K23194]
* gatad2b (139215527): transcriptional repressor p66 [K23194]
* cecr2 (139201398): cat eye syndrome critical region protein 2 [K25830]

The pathway described above: ATP-dependent chromatin remodeling - Pempheris klunzingeri
KEGG pathway pklu03082
Class: Genetic Information Processing > Chromosome
